C5-Branched dibasic acid metabolism - Tuwongella immobilis
KEGG pathway tim00660
Organism: Tuwongella immobilis (Prokaryotes > Bacteria > Planctomycetota > Tuwongella)
Derived from the reference map by orthology, which does not show that the pathway is active here.
Only part of this genome's gene assignments is listed here.
Class: Metabolism > Carbohydrate metabolism

## Reactions
  (R)-2-Methylmalate <=> 2-Methylmaleate. (R)-2-Methylmalate <=> 2-Methylmaleate + H2O (R03896, EC 4.2.1.35). Catalysed by 3-isopropylmalate/(R)-2-methylmalate dehydratase large subunit: GMBLW1_11400; 3-isopropylmalate/(R)-2-methylmalate dehydratase small subunit: GMBLW1_05600.
  2-Methylmaleate <=> D-erythro-3-Methylmalate. 2-Methylmaleate + H2O <=> D-erythro-3-Methylmalate (R03898, EC 4.2.1.35). Catalysed by 3-isopropylmalate/(R)-2-methylmalate dehydratase large subunit: GMBLW1_11400; 3-isopropylmalate/(R)-2-methylmalate dehydratase small subunit: GMBLW1_05600.
  Pyruvate => (S)-2-Acetolactate. (S)-2-Acetolactate + CO2 <=> 2 Pyruvate (R00226, EC 2.2.1.6). Catalysed by acetolactate synthase I/II/III large subunit: GMBLW1_08010, GMBLW1_43820; acetolactate synthase I/III small subunit: GMBLW1_36440.
  Itaconate <=> Itaconyl-CoA. ATP + Itaconate + CoA <=> ADP + Orthophosphate + Itaconyl-CoA (R02404, EC 6.2.1.5). Catalysed by succinyl-CoA synthetase alpha subunit: GMBLW1_43850.
